One subsystem of phaeogem Fistulifera solaris, a genome-scale metabolic model of Fistulifera solaris: 3 reactions and 19 genes.

- 2'-deoxyadenosine + H2O + H+ => 2'-deoxyinosine + ammonium in the cytosol. adenosine deaminase, encoded by (FisN_25Lh028 and FisN_25Hh028) or (FisN_13Hh274 and FisN_13Lh274) or (FisN_4Hu313) or (FisN_39Hh008 and FisN_39Lh008) or (FisN_18Hh096 and FisN_18Lh096) or (FisN_11Lh176 and FisN_11Hh176) or (FisN_23Hu161 and FisN_8Lu387) or (FisN_37Hh032 and FisN_37Lh032) or (FisN_4Hh303) or (FisN_4Lh303).
- 2'-deoxyinosine + phosphate <=> hypoxanthine + 2-deoxy-α-D-ribose 1-phosphate in the cytosol. purine-nucleoside phosphorylase, encoded by FisN_20Lh119 and FisN_20Hh119.
- 2'-deoxyguanosine + phosphate <=> guanine + 2-deoxy-α-D-ribose 1-phosphate in the cytosol. purine-nucleoside phosphorylase, encoded by FisN_20Lh119 and FisN_20Hh119.

Genes: FisN_25Lh028, FisN_25Hh028, FisN_13Hh274, FisN_13Lh274, FisN_4Hu313, FisN_39Hh008, FisN_39Lh008, FisN_18Hh096, FisN_18Lh096, FisN_11Lh176, FisN_11Hh176, FisN_23Hu161, FisN_8Lu387, FisN_37Hh032, FisN_37Lh032, FisN_4Hh303, FisN_4Lh303, FisN_20Lh119, FisN_20Hh119

Subsystem: purine deoxyribonucleosides degradation II